One subsystem of EMBL GEMs Maribius pelagius DSM 26893, a genome-scale metabolic model of Maribius pelagius DSM 26893: 9 reactions and 1 gene.
The model file names no subsystems; reactions are grouped by the subsystem or pathway that their identifiers have in BiGG, VMH, KEGG or MetaCyc, so a group may be only a fragment of its pathway.

- 3 H+ + (S)-Methylmalonyl-CoA + 2 NADPH + Arachidic acid → CO2 + CoA + H2O + 2 NADP+ + Methyl behenic acid in the cytosol. FASm220, encoded by WP_091844807.1.
- 3 H+ + (S)-Methylmalonyl-CoA + 2 NADPH + Methyl behenic acid → CO2 + CoA + H2O + 2 NADP+ + Dimethyl lignoceric acid in the cytosol. FASm240, encoded by WP_091844807.1.
- 3 H+ + (S)-Methylmalonyl-CoA + 2 NADPH + Dimethyl lignoceric acid → CO2 + CoA + H2O + 2 NADP+ + Tri-methyl hexacosanoate in the cytosol. FASm260, encoded by WP_091844807.1.
- 3 H+ + (S)-Methylmalonyl-CoA + 2 NADPH + Tri-methyl hexacosanoate → CO2 + CoA + H2O + 2 NADP+ + Tetra-methyl octacosanoate in the cytosol. FASm280, encoded by WP_091844807.1.
- 2 H+ + 2 Tetra-methyl octacosanoate + Phthiocerol A → 2 H2O + Phthiocerol dimycocerosate A (Mtb) in the cytosol. PDIMAS, no gene assigned.
- 14 H+ + 2 Malonyl-CoA + 2 (S)-Methylmalonyl-CoA + 10 NADPH + Eicosanoyl-ACP (n-C20:0) → 2 CO2 + 4 CoA + 5 H2O + 10 NADP+ + Phthiocerol precursor bound ACP in the cytosol. PREPTHS, no gene assigned.
- H2O + Phthiocerol precursor bound ACP → Acyl carrier protein + H+ + Phthiocerol precursor in the cytosol. PREPHACPH, no gene assigned.
- H+ + Phthiocerol precursor → CO2 + Phthiodolone in the cytosol. PHTHDLS, no gene assigned.
- S-Adenosyl-L-methionine + NADPH + Phthiodolone → S-Adenosyl-L-homocysteine + NADP+ + Phthiocerol A in the cytosol. PHTHS, no gene assigned.

Subsystem: Membrane Metabolism